# Photosynthesis > photophosphorylation > photosystem II > photosynthetic acclimation > non-photochemical quenching (NPQ) > qE/qZ-type quenching > regulatory protein (FLAP1)

Organism: Marchantia polymorpha
Source: MapMan bin assignment (PLAZA 5.0)

Genes assigned to this bin (1):
- Mapoly0007s0090

Identifier: 1.1.1.5.3.1.4
Parent bin: Photosynthesis > photophosphorylation > photosystem II > photosynthetic acclimation > non-photochemical quenching (NPQ) > qE/qZ-type quenching
